A KEGG organism pathway
Organism: Cucumis melo (muskmelon) (Eukaryotes > Plants > Eudicots > Cucumber family)
Derived from the reference map by orthology, which does not show that the pathway is active here.

Reaction sequence 1:
(1) L-Ornithine <=> L-Glutamate 5-semialdehyde. L-Ornithine + 2-Oxoglutarate <=> L-Glutamate 5-semialdehyde + L-Glutamate (R00667, EC 2.6.1.13). Catalysed by ornithine--oxo-acid transaminase: 103487792.
(2) L-Glutamate 5-semialdehyde <=> (S)-1-Pyrroline-5-carboxylate. L-Glutamate 5-semialdehyde <=> (S)-1-Pyrroline-5-carboxylate + H2O (R03314). Non-enzymatic.
(3) (S)-1-Pyrroline-5-carboxylate <=> L-Proline. L-Proline + NAD+ <=> (S)-1-Pyrroline-5-carboxylate + NADH + H+ (R01248, EC 1.5.1.2). Catalysed by pyrroline-5-carboxylate reductase: 103495803. Alternatively: L-Proline + NADP+ <=> (S)-1-Pyrroline-5-carboxylate + NADPH + H+ (R01251, EC 1.5.1.2). Catalysed by pyrroline-5-carboxylate reductase: 103495803.
(4) L-Proline => (S)-1-Pyrroline-5-carboxylate. L-Proline + Quinone <=> (S)-1-Pyrroline-5-carboxylate + Hydroquinone (R01253, EC 1.5.5.2). Catalysed by proline dehydrogenase: 103498577.

Reaction sequence 2:
(1) L-Glutamate => L-Glutamyl 5-phosphate. ATP + L-Glutamate <=> ADP + L-Glutamyl 5-phosphate (R00239, EC 2.7.2.11). Catalysed by delta-1-pyrroline-5-carboxylate synthetase: 103486360, 103485529.
(2) L-Glutamyl 5-phosphate => L-Glutamate 5-semialdehyde. L-Glutamate 5-semialdehyde + Orthophosphate + NADP+ <=> L-Glutamyl 5-phosphate + NADPH + H+ (R03313, EC 1.2.1.41). Catalysed by delta-1-pyrroline-5-carboxylate synthetase: 103486360, 103485529.
(3) L-Glutamate 5-semialdehyde <=> (S)-1-Pyrroline-5-carboxylate. L-Glutamate 5-semialdehyde <=> (S)-1-Pyrroline-5-carboxylate + H2O (R03314). Non-enzymatic.
(4) (S)-1-Pyrroline-5-carboxylate <=> L-Proline. Reaction R01251 (103495803), as in step 3 of reaction sequence 1.

Reaction sequence 3:
(1) L-Arginine => L-Ornithine. L-Arginine + H2O <=> L-Ornithine + Urea (R00551, EC 3.5.3.1). Catalysed by arginase: 103499015.
(2) L-Ornithine => Putrescine. L-Ornithine <=> Putrescine + CO2 (R00670, EC 4.1.1.17). Catalysed by ornithine decarboxylase: 103488379.

Reaction sequence 4 (genes listed for only part of it):
(1) L-Arginine => Agmatine. L-Arginine <=> Agmatine + CO2 (R00566, EC 4.1.1.19). Catalysed by arginine decarboxylase: 103499728.
(2) Agmatine => Putrescine. Reaction R01157. No gene is listed for this step.
(3) New starting compound: S-Adenosyl-L-methionine => S-Adenosylmethioninamine. S-Adenosyl-L-methionine + H+ <=> S-Adenosylmethioninamine + CO2 (R00178, EC 4.1.1.50). Catalysed by S-adenosylmethionine decarboxylase: 103500152, 103493485, 103483764, 103497908.
(4) S-Adenosylmethioninamine + Putrescine => Spermidine. S-Adenosylmethioninamine + Putrescine <=> 5'-Methylthioadenosine + Spermidine (R01920, EC 2.5.1.16). Catalysed by spermidine synthase: 103488909, 103482957, 103485695, 103493919, 103489019.

Further reactions:
- N4-Acetylaminobutanal => 4-Acetamidobutanoate. N4-Acetylaminobutanal + NAD+ + H2O <=> 4-Acetamidobutanoate + NADH + H+ (R05050, EC 1.2.1.3). Catalysed by aldehyde dehydrogenase (NAD+): 103496058, 103493917, 103487598, 103491518, 103494364, 103487599; aldehyde dehydrogenase family 7 member A1: 103500684.
- L-Glutamate 5-semialdehyde => L-Glutamate. L-Glutamate 5-semialdehyde + NADP+ + H2O <=> L-Glutamate + NADPH + H+ (R13148, EC 1.2.1.88). Catalysed by 1-pyrroline-5-carboxylate dehydrogenase: 103482928.
- L-Arginine => N(omega)-Hydroxyarginine. L-Arginine + Oxygen + NADPH + H+ <=> N(omega)-Hydroxyarginine + NADP+ + H2O (R00558, EC 1.14.13.39). Catalysed by nitric oxide-associated protein 1, plant: 103504692.
- N(omega)-Hydroxyarginine => Nitric oxide. NADPH + 2 N(omega)-Hydroxyarginine + 2 Oxygen + H+ <=> NADP+ + 2 Nitric oxide + 2 L-Citrulline + 2 H2O (R00111, EC 1.14.13.39). Catalysed by nitric oxide-associated protein 1, plant: 103504692.
- 4-Guanidinobutanamide => 4-Guanidinobutanoate. 4-Guanidinobutanamide + H2O <=> 4-Guanidinobutanoate + Ammonia (R03180, EC 3.5.1.4). Catalysed by amidase: 103490301, 103490302, 103497305, 103492181, 107990287, 103497307, 103492180.
- Agmatine => N-Carbamoylputrescine. Agmatine + H2O <=> N-Carbamoylputrescine + Ammonia (R01416, EC 3.5.3.12). Catalysed by agmatine deiminase: 103494084.
- N-Carbamoylputrescine => Putrescine. N-Carbamoylputrescine + H2O <=> Putrescine + CO2 + Ammonia (R01152, EC 3.5.1.53). Catalysed by N-carbamoylputrescine amidase: 103499840.
- 4-Aminobutyraldehyde => 4-Aminobutanoate. 4-Aminobutyraldehyde + NADP+ + H2O <=> 4-Aminobutanoate + NADPH + H+ (R01986, EC 1.2.1.3). Catalysed by aldehyde dehydrogenase (NAD+): 103496058, 103493917, 103487598, 103491518, 103494364, 103487599; aldehyde dehydrogenase family 7 member A1: 103500684.
- 4-Aminobutyraldehyde => 4-Aminobutanoate. 4-Aminobutyraldehyde + NAD+ + H2O <=> 4-Aminobutanoate + NADH + H+ (R02549, EC 1.2.1.3). Catalysed by aldehyde dehydrogenase (NAD+): 103496058, 103493917, 103487598, 103491518, 103494364, 103487599; aldehyde dehydrogenase family 7 member A1: 103500684.
- Spermidine => 4-Aminobutyraldehyde. Spermidine + Oxygen + H2O <=> 1,3-Diaminopropane + 4-Aminobutyraldehyde + Hydrogen peroxide (R01914, EC 1.5.3.14). Catalysed by polyamine oxidase: 103499947.
- Spermine => Spermidine. Spermine + Oxygen + H2O <=> Spermidine + 3-Aminopropanal + Hydrogen peroxide (R09076, EC 1.5.3.16, 1.5.3.17). Catalysed by spermine oxidase: 103498503; polyamine oxidase: 103499947; polyamine oxidase: 103502485, 103493008.
- Spermidine => Putrescine. Spermidine + Oxygen + H2O <=> Putrescine + 3-Aminopropanal + Hydrogen peroxide (R09077, EC 1.5.3.17). Catalysed by polyamine oxidase: 103502485, 103493008.
- L-Glutamate 5-semialdehyde => L-Glutamate. L-Glutamate 5-semialdehyde + NAD+ + H2O <=> L-Glutamate + NADH + H+ (R00245, EC 1.2.1.88). Catalysed by 1-pyrroline-5-carboxylate dehydrogenase: 103482928.
- (S)-1-Pyrroline-5-carboxylate => L-Glutamate. (S)-1-Pyrroline-5-carboxylate + NAD+ + 2 H2O <=> L-Glutamate + NADH + H+ (R00707, EC 1.2.1.88). Catalysed by 1-pyrroline-5-carboxylate dehydrogenase: 103482928.
- L-Proline => Hydroxyproline. L-Proline + 2-Oxoglutarate + Oxygen <=> Hydroxyproline + Succinate + CO2 (R01252, EC 1.14.11.2). Catalysed by prolyl 4-hydroxylase: 103496331, 103496316, 103499590, 103483779, 103482556, 103485167, 103487037, 103494504, 103484829, 103497901, 103498028.
- L-1-Pyrroline-3-hydroxy-5-carboxylate => Hydroxyproline. Hydroxyproline + NAD+ <=> L-1-Pyrroline-3-hydroxy-5-carboxylate + NADH + H+ (R03291, EC 1.5.1.2). Catalysed by pyrroline-5-carboxylate reductase: 103495803.
- L-1-Pyrroline-3-hydroxy-5-carboxylate => Hydroxyproline. Hydroxyproline + NADP+ <=> L-1-Pyrroline-3-hydroxy-5-carboxylate + NADPH + H+ (R03293, EC 1.5.1.2). Catalysed by pyrroline-5-carboxylate reductase: 103495803.
- L-4-Hydroxyglutamate semialdehyde => L-erythro-4-Hydroxyglutamate. L-erythro-4-Hydroxyglutamate + NADH + H+ <=> L-4-Hydroxyglutamate semialdehyde + NAD+ + H2O (R05051, EC 1.2.1.88). Catalysed by 1-pyrroline-5-carboxylate dehydrogenase: 103482928.
- L-erythro-4-Hydroxyglutamate => (4R)-4-Hydroxy-2-oxoglutarate. L-erythro-4-Hydroxyglutamate + 2-Oxoglutarate <=> (4R)-4-Hydroxy-2-oxoglutarate + L-Glutamate (R05052, EC 2.6.1.1). Catalysed by aspartate aminotransferase, chloroplastic: 103488335; aspartate aminotransferase, cytoplasmic: 103503710; aspartate aminotransferase, mitochondrial: 103502185, 103501468.
- L-1-Pyrroline-3-hydroxy-5-carboxylate => L-erythro-4-Hydroxyglutamate. L-1-Pyrroline-3-hydroxy-5-carboxylate + NAD+ + 2 H2O <=> L-erythro-4-Hydroxyglutamate + NADH + H+ (R04444, EC 1.2.1.88). Catalysed by 1-pyrroline-5-carboxylate dehydrogenase: 103482928.
- L-1-Pyrroline-3-hydroxy-5-carboxylate => L-erythro-4-Hydroxyglutamate. L-1-Pyrroline-3-hydroxy-5-carboxylate + NADP+ + 2 H2O <=> L-erythro-4-Hydroxyglutamate + NADPH + H+ (R04445, EC 1.2.1.88). Catalysed by 1-pyrroline-5-carboxylate dehydrogenase: 103482928.
- Peptide => L-Proline. Peptide + H2O <=> L-Proline + Peptide (R00135, EC 3.4.11.5). Catalysed by proline iminopeptidase: 103494844.

This pathway is Arginine and proline metabolism - Cucumis melo (muskmelon).
KEGG pathway cmo00330
Class: Metabolism > Amino acid metabolism

Modules complete in this genome:
- Polyamine biosynthesis, arginine => ornithine => putrescine (M00134)
- Proline biosynthesis, glutamate => proline (M00015)
- Proline degradation, proline => glutamate (M00970)
- Proline metabolism (M00972)
